Organism: Streptococcus uberis 0140J. Proteins placed by automatic annotation (unreviewed entries).

Sub-pathway: S-methyl-5-thio-alpha-D-ribose 1-phosphate from S-methyl-5'-thioadenosine (hydrolase route)
Step 1 of 2: adenosylhomocysteine nucleosidase (EC 3.2.2.9). Genes: mtnN (SUB0471, B9DRD8)
  5'-deoxyadenosine + H2O = 5-deoxy-D-ribose + adenine [RHEA:29859]

Pathway: L-methionine biosynthesis via salvage pathway (amino-acid biosynthesis) in Streptococcus uberis 0140J.
